Organism: Avibacterium avium. Proteins placed by automatic annotation (unreviewed entries).

Member: glucose-6-phosphate isomerase (EC 5.3.1.9). Genes: pgi (NCTC11297_01758, A0A379AT09)
  alpha-D-glucose 6-phosphate = beta-D-fructose 6-phosphate [RHEA:11816]
Member: triose-phosphate isomerase (EC 5.3.1.1). Genes: tpiA1 (NCTC11297_00378, A0A379ANV9)
  D-glyceraldehyde 3-phosphate = dihydroxyacetone phosphate [RHEA:18585]
Member: phosphoenolpyruvate carboxykinase (ATP) (EC 4.1.1.49). Genes: pckA (NCTC11297_00579, A0A379AQ81)
  oxaloacetate + ATP = phosphoenolpyruvate + ADP + CO2 [RHEA:18617]

Pathway: gluconeogenesis (carbohydrate biosynthesis) in Avibacterium avium.
